Organism: Pseudomonas brassicae. Proteins placed by automatic annotation (unreviewed entries).

Member: anhydro-N-acetylmuramic acid kinase (EC 2.7.1.170). Genes: anmK (G3436_01585, A0A6B3NU17)
  1,6-anhydro-N-acetyl-beta-muramate + ATP + H2O = N-acetyl-D-muramate 6-phosphate + ADP + H(+) [RHEA:24952]

Pathway: 1,6-anhydro-N-acetylmuramate degradation (amino-sugar metabolism) in Pseudomonas brassicae.
